Organism: Petunia axillaris
Source: MapMan bin assignment (PLAZA 5.0)

Genes assigned to this bin (3):
- Peaxi162Scf00128g00646
- Peaxi162Scf00420g00236
- Peaxi162Scf00700g00231

MapMan bin: Lipid metabolism > fatty acid biosynthesis > endoplasmic reticulum-localized fatty acid elongase (FAE) system > fatty acid elongation complex > 3-ketoacyl-CoA reductase (KCR)
Identifier: 5.1.6.1.1
Parent bin: Lipid metabolism > fatty acid biosynthesis > endoplasmic reticulum-localized fatty acid elongase (FAE) system > fatty acid elongation complex
